Phenylalanine, tyrosine and tryptophan biosynthesis - Parasalinivibrio latis
KEGG pathway plas00400
Organism: Parasalinivibrio latis (Prokaryotes > Bacteria > other Gammaproteobacteria > Parasalinivibrio)
Genes are placed on KEGG's reference pathway by orthology. The organism may not use every step.
Only part of this genome's gene assignments is listed here.
Class: Metabolism > Amino acid metabolism

## Shikimate pathway, phosphoenolpyruvate + erythrose-4P => chorismate (module M00022, complete in this genome)
1. Phosphoenolpyruvate + D-Erythrose 4-phosphate => 2-Dehydro-3-deoxy-D-arabino-heptonate 7-phosphate. Phosphoenolpyruvate + D-Erythrose 4-phosphate + H2O <=> 2-Dehydro-3-deoxy-D-arabino-heptonate 7-phosphate + Orthophosphate (R01826, EC 2.5.1.54). Catalysed by 3-deoxy-7-phosphoheptulonate synthase: aroF (NF212_10840).
2. 2-Dehydro-3-deoxy-D-arabino-heptonate 7-phosphate => 3-Dehydroquinate. 2-Dehydro-3-deoxy-D-arabino-heptonate 7-phosphate <=> 3-Dehydroquinate + Orthophosphate (R03083, EC 4.2.3.4). Catalysed by 3-dehydroquinate synthase: aroB (NF212_01070).
3. 3-Dehydroquinate <=> 3-Dehydroshikimate. 3-Dehydroquinate <=> 3-Dehydroshikimate + H2O (R03084, EC 4.2.1.10). Catalysed by 3-dehydroquinate dehydratase II: aroQ (NF212_15680), aroQ (NF212_23190).
4. 3-Dehydroshikimate <=> Shikimate. Shikimate + NADP+ <=> 3-Dehydroshikimate + NADPH + H+ (R02413, EC 1.1.1.25). Catalysed by shikimate dehydrogenase: aroE (NF212_16915).
5. Shikimate => Shikimate 3-phosphate. ATP + Shikimate <=> ADP + Shikimate 3-phosphate (R02412, EC 2.7.1.71). Catalysed by shikimate kinase: aroK (NF212_01065).
6. Shikimate 3-phosphate <=> 5-O-(1-Carboxyvinyl)-3-phosphoshikimate. Phosphoenolpyruvate + Shikimate 3-phosphate <=> Orthophosphate + 5-O-(1-Carboxyvinyl)-3-phosphoshikimate (R03460, EC 2.5.1.19). Catalysed by 3-phosphoshikimate 1-carboxyvinyltransferase: aroA (NF212_06140).
7. 5-O-(1-Carboxyvinyl)-3-phosphoshikimate => Chorismate. 5-O-(1-Carboxyvinyl)-3-phosphoshikimate <=> Chorismate + Orthophosphate (R01714, EC 4.2.3.5). Catalysed by chorismate synthase: aroC (NF212_12860).

## Phenylalanine biosynthesis, chorismate => phenylpyruvate => phenylalanine (module M00024, complete in this genome)
1. Chorismate <=> Prephenate (R01715, EC 5.4.99.5). Catalysed by chorismate mutase / prephenate dehydratase: pheA (NF212_03425); chorismate mutase / prephenate dehydrogenase: tyrA (NF212_03420).
2. Prephenate => Phenylpyruvate. Prephenate <=> Phenylpyruvate + H2O + CO2 (R01373, EC 4.2.1.51). Catalysed by chorismate mutase / prephenate dehydratase: pheA.
3. Phenylpyruvate <=> L-Phenylalanine. L-Phenylalanine + 2-Oxoglutarate <=> Phenylpyruvate + L-Glutamate (R00694, EC 2.6.1.57, 2.6.1.9). Catalysed by histidinol-phosphate aminotransferase: hisC (NF212_11820); aromatic-amino-acid transaminase: NF212_07500.

## Tyrosine biosynthesis, chorismate => HPP => tyrosine (module M00025, complete in this genome)
1. Chorismate <=> Prephenate. Reaction R01715 (pheA, tyrA), as in step 1 of module M00024.
2. Prephenate <=> 3-(4-Hydroxyphenyl)pyruvate. Prephenate + NAD+ <=> 3-(4-Hydroxyphenyl)pyruvate + CO2 + NADH + H+ (R01728, EC 1.3.1.12). Catalysed by chorismate mutase / prephenate dehydrogenase: tyrA.
3. 3-(4-Hydroxyphenyl)pyruvate <=> L-Tyrosine. L-Tyrosine + 2-Oxoglutarate <=> 3-(4-Hydroxyphenyl)pyruvate + L-Glutamate (R00734, EC 2.6.1.57, 2.6.1.9). Catalysed by histidinol-phosphate aminotransferase: hisC; aromatic-amino-acid transaminase: NF212_07500.

## Further reactions
- Indoleglycerol phosphate <=> L-Tryptophan. L-Serine + Indoleglycerol phosphate <=> L-Tryptophan + D-Glyceraldehyde 3-phosphate + H2O (R02722, EC 4.2.1.20). Catalysed by tryptophan synthase alpha chain: trpA (NF212_10870).
- Prephenate => L-Arogenate. Oxaloacetate + L-Arogenate <=> L-Aspartate + Prephenate (R01731, EC 2.6.1.57). Catalysed by aromatic-amino-acid transaminase: NF212_07500.
- L-Arogenate => L-Phenylalanine. L-Arogenate <=> L-Phenylalanine + H2O + CO2 (R00691, EC 4.2.1.51). Catalysed by chorismate mutase / prephenate dehydratase: pheA.
- Indoleglycerol phosphate <=> Indole. Indoleglycerol phosphate <=> Indole + D-Glyceraldehyde 3-phosphate (R02340, EC 4.2.1.20). Catalysed by tryptophan synthase alpha chain: trpA.
- Indole => L-Tryptophan. L-Serine + Indole <=> L-Tryptophan + H2O (R00674, EC 4.2.1.20). Catalysed by tryptophan synthase alpha chain: trpA.
- L-Phenylalanine => L-Tyrosine. Tetrahydrobiopterin + L-Phenylalanine + Oxygen <=> Dihydrobiopterin + L-Tyrosine + H2O (R01795, EC 1.14.16.1). Catalysed by phenylalanine-4-hydroxylase: phhA (NF212_23965).

## Modules complete in this genome
- Shikimate pathway, phosphoenolpyruvate + erythrose-4P => chorismate (M00022)
- Tryptophan biosynthesis, chorismate => tryptophan (M00023)
- Phenylalanine biosynthesis, chorismate => phenylpyruvate => phenylalanine (M00024)
- Tyrosine biosynthesis, chorismate => HPP => tyrosine (M00025)
